A KEGG organism pathway
Organism: Leucoraja erinaceus (little skate) (Eukaryotes > Animals > other Vertebrates > Cartilaginous fishes)
Projected from a reference pathway through KEGG orthologs, so not all of it need apply to this organism.

[Interactions and regulation (reference wiring, genes placed by orthology)]
- col5a2b group (col5a2b, col1a2, col2a1a, col6a3, col6a2, col6a1, col9a1b, col9a3, col9a2, 129710335 [COL1A], 129697894 [COL4A], 129698580 [COL6A], 129716290 [COL6A], 129696034 [COL9A]) activates itga1.
- lamc1 group (lamc1, lamb1a, lama1, lama2, lama5, lama4, lamb2, lamb2l, lamb4, 129696407 [LAMA3_5], 129708971 [LAMB3], 129701133 [LAMC2], 129712046 [LAMC3]) activates itga1.
- col5a2b group activates itga2.2.
- lamc1 group activates itga2.2.
- 129698895 [FN1] activates itga8/129710388 [ITGA8].
- tnr/tncb/129715732 [TN] activates itga8/129710388 [ITGA8].
- The complex of npnta + frem1a/frem1b/129698375 [FREM1_2] + fras1 activates itga8/129710388 [ITGA8].
- 129698895 [FN1] activates the complex of 129698675 [ITGAV] + 129710216 [ITGB3].
- 129707713 [VWF] activates the complex of 129698675 [ITGAV] + 129710216 [ITGB3].
- col5a2b group activates sdc4/129697144 [SDC1].
- 129698895 [FN1] activates sdc4/129697144 [SDC1].
- 129708362 [CHAD] activates itga2.2.
- lamc1 group activates itga3b.
- reln activates itga3b.
- thbs1b/129699441 [THBS2S] activates itga3b.
- col5a2b group activates itga3b.
- tnr/tncb/129715732 [TN] activates itga9.
- col5a2b group activates itga9.
- lamc1 group activates itga9.
- tnr/tncb/129715732 [TN] activates the complex of 129698675 [ITGAV] + 129710216 [ITGB3].
- thbs1b/129699441 [THBS2S] activates the complex of 129698675 [ITGAV] + 129710216 [ITGB3].
- 129698895 [FN1] activates 129710216 [ITGB3].
- 129707713 [VWF] activates 129710216 [ITGB3].
- thbs1b/129699441 [THBS2S] activates 129710216 [ITGB3].
- thbs1b/129699441 [THBS2S] activates sdc4/129697144 [SDC1].
- tnr/tncb/129715732 [TN] activates sdc4/129697144 [SDC1].
- lamc1 group activates sv2ca/sv2/129712759 [SV2].
- 129698895 [FN1] activates itga3b.
- 129698895 [FN1] activates itga4.
- col5a2b group activates 129693703 [ITGA10].
- col5a2b group activates itga11a.
- 129698895 [FN1] activates 129698675 [ITGAV].
- 129698895 [FN1] activates the complex of itgb6 + 129698675 [ITGAV].
- thbs1b/129699441 [THBS2S] activates cd36/129714996 [CD36].
- 129707713 [VWF] activates gp1bb.
- 129698895 [FN1] activates itga5.
- lamc1 group activates 129698747 [ITGA6].
- tnr/tncb/129715732 [TN] activates the complex of itgb6 + 129698675 [ITGAV].
- col5a2b group activates the complex of itgb8 + 129698675 [ITGAV].
- 129698895 [FN1] activates the complex of itgb8 + 129698675 [ITGAV].
- lamc1 group activates the complex of itgb8 + 129698675 [ITGAV].
- lamc1 group activates dag1.
- agrn activates dag1.
- hspg2 activates dag1.
- lamc1 group activates 129714728 [ITGA7].
- 129698895 [FN1] activates itga4.
- lamc1 group activates the complex of itgb4 + 129698747 [ITGA6].
- hmmr is linked to Hyaluronic acid via Hyaluronic acid.

[Genes]
- 129707713: von Willebrand factor [K03900]
- 129699441: thrombospondin-2-like [K04659]
- lamc1 (129701134): laminin, gamma 1 [K05635]
- lamb1a (129707723): laminin, beta 1 [K05636]
- lama1 (129696228): laminin, alpha 1/2 [K05637]
- lama2 (129697660): laminin, alpha 1/2 [K05637]
- 129698895: fibronectin 1 [K05717]
- col5a2b (129698550): collagen type I alpha [K06236]
- 129710335: collagen type I alpha [K06236]
- col1a2 (129713539): collagen type I alpha [K06236]
- 129697894: collagen alpha-5(IV) chain-like [K06237]
- col6a3 (129698579): collagen type VI alpha [K06238]
- 129698580: collagen type VI alpha [K06238]
- col6a2 (129698896): collagen type VI alpha [K06238]
- col6a1 (129698897): collagen type VI alpha [K06238]
- 129716290: collagen type VI alpha [K06238]
- 129696407: laminin, alpha 3/5 [K06240]
- lama5 (129707241): laminin, alpha 3/5 [K06240]
- lama4 (129697324): laminin, alpha 4 [K06241]
- lamb2 (129704646): laminin, beta 2 [K06243]
- lamb2l (129704647): laminin, beta 2 [K06243]
- 129708971: laminin, beta 3 [K06244]
- lamb4 (129707722): laminin, beta 4 [K06245]
- 129701133: laminin, gamma 2 [K06246]
- 129712046: laminin, gamma 3 [K06247]
- 129708362: chondroadherin [K06248]
- reln (129708053): reelin [K06249; EC 3.4.21.-]
- tnr (129701087): tenascin [K06252]
- tncb (129711934): tenascin [K06252]
- 129715732: tenascin [K06252]
- agrn (129711715): agrin [K06254]
- hspg2 (129711669): basement membrane-specific heparan sulfate proteoglycan core protein [K06255]
- 129697144: syndecan 1 [K06257]
- sv2ca (129694646): synaptic vesicle glycoprotein 2Ca [K06258]
- 129712759: synaptic vesicle glycoprotein 2B-like [K06258]
- sv2 (129713535): synaptic vesicle glycoprotein 2C isoform X1 [K06258]
- cd36 (129707790): CD36 antigen [K06259]
- 129714996: CD36 antigen [K06259]
- gp1bb (129709088): platelet glycoprotein Ib beta chain [K06262]
- dag1 (129704582): dystroglycan 1 [K06265]
- hmmr (129701595): hyaluronan-mediated motility receptor [K06267]
- itga1 (129696248): integrin alpha 1 [K06480]
- itga2.2 (129696258): integrin alpha 2 [K06481]
- itga3b (129710340): integrin alpha 3 [K06482]
- itga4 (129698691): integrin alpha 4 [K06483]
- itga5 (129714792): LOW QUALITY PROTEIN: integrin alpha-5 [K06484]
- 129698747: integrin alpha 6 [K06485]
- 129698675: integrin alpha V [K06487]
- 129710216: integrin beta 3 [K06493]
- itgb4 (129708333): integrin beta 4 [K06525]
- 129714728: integrin alpha 7 [K06583]
- itga8 (129709387): integrin alpha 8 [K06584]
- 129710388: integrin alpha 8 [K06584]
- itga9 (129696087): integrin alpha 9 [K06585]
- 129693703: integrin alpha 10 [K06586]
- itga11a (129712746): integrin alpha 11 [K06587]
- itgb5 (129698600): integrin beta 5 [K06588]
- itgb6 (129698822): integrin beta 6 [K06589]
- itgb8 (129712753): integrin beta 8 [K06591]
- npnta (129700937): nephronectin [K06824]
- 129696034: collagen type IX alpha [K08131]
- col9a1b (129696924): collagen type IX alpha [K08131]
- col9a3 (129707351): collagen type IX alpha [K08131]
- col9a2 (129709638): collagen type IX alpha [K08131]
- sdc4 (129707327): syndecan 4 [K16338]
- thbs1b (129700340): thrombospondin-1 [K16857]
- col2a1a (129714778): collagen type II alpha [K19719]
- fras1 (129700100): extracelluar matrix protein FRAS1 [K23379]
- frem1a (129695540): FRAS1-related extracelluar matrix protein 1/2 [K23380]
- 129698375: FRAS1-related extracelluar matrix protein 1/2 [K23380]
- frem1b (129700973): FRAS1-related extracelluar matrix protein 1/2 [K23380]

The pathway described above: ECM-receptor interaction - Leucoraja erinaceus (little skate)
KEGG pathway leri04512
Class: Environmental Information Processing > Signaling molecules and interaction
